One subsystem of EMBL GEMs Actinomyces dentalis DSM 19115, a genome-scale metabolic model of Actinomyces dentalis DSM 19115: 4 reactions and 1 gene.
The model file names no subsystems; reactions are grouped by the subsystem or pathway that their identifiers have in BiGG, VMH, KEGG or MetaCyc, so a group may be only a fragment of its pathway.

reaction | equation | compartment | EC | gene rule | PMID
DCPDPS | Farnesyl diphosphate + 7 Isopentenyl diphosphate -> 7 Diphosphate + (E,E,E,E,E,E,E,Z,Z) Decaprenyl diphosphate | cytosol | - | - | -
UDPDPS2 | Isopentenyl diphosphate + (E,E,E,E,E,E,E,Z,Z) Decaprenyl diphosphate -> Diphosphate + Undecaprenyl diphosphate | cytosol | - | uppS | -
Decaprenyl synthase | Farnesyl diphosphate + 7 Isopentenyl diphosphate -> 7 Diphosphate + All trans Decaprenyl diphosphate | cytosol | 2.5.1.91 | - | -
Undecaprenyl-diphosphate synthase | Isopentenyl diphosphate + All trans Decaprenyl diphosphate -> Diphosphate + Undecaprenyl diphosphate | cytosol | - | uppS | -

Subsystem: Polyprenyl Metabolism